FGF2
Organism: Macaca mulatta

Receptors in cell-cell communication lists:
CD44: listed by ConnectomeDB2025; inferred from the human pair; PMID 7532176
CSPG4: listed by ConnectomeDB2025; inferred from the human pair; PMID 23124902
FGFR1: listed by ConnectomeDB2025; inferred from the human pair; PMID 10950949, 21914781, 24509440
FGFR2: listed by ConnectomeDB2025; inferred from the human pair; PMID 10950949
FGFR3: listed by ConnectomeDB2025; inferred from the human pair; PMID 10574949, 21894939
FGFRL1: listed by ConnectomeDB2025; inferred from the human pair; PMID 11418238
GPC4: listed by ConnectomeDB2025; inferred from the human pair; PMID 11066092
ITGAV: listed by ConnectomeDB2025; inferred from the human pair; PMID 28302677
ITGB3: listed by ConnectomeDB2025; inferred from the human pair; PMID 28302677
LYVE1: listed by ConnectomeDB2025; inferred from the human pair; PMID 23264596
NRP1: listed by ConnectomeDB2025; inferred from the human pair; PMID 15695515
SDC1: listed by ConnectomeDB2025; inferred from the human pair; PMID 15226297, 16982797
SDC2: listed by ConnectomeDB2025; inferred from the human pair; PMID 7524669
SDC3: listed by ConnectomeDB2025; inferred from the human pair; PMID 8344959
SDC4: listed by ConnectomeDB2025; inferred from the human pair; PMID 15226297, 8621465
TGFBR3: listed by ConnectomeDB2025; inferred from the human pair; PMID 24216509
ZNF346: listed by ConnectomeDB2025; inferred from the human pair; PMID 10950949, 8530375